Multi-process regulation > calcium-dependent signalling > SnRK2-interacting calcium sensor activities > SRC2-clade calcium sensor
Spirodela polyrhiza, MapMan bin assignment (MapMan store resource 545)

Identifier: 27.8.3.4
Parent bin: Multi-process regulation > calcium-dependent signalling > SnRK2-interacting calcium sensor activities

Genes assigned to this bin (6):
- spipo12g0029900
- spipo12g0030000
- spipo12g0030100
- spipo12g0030200
- spipo12g0030300
- spipo15g0043700
